3',5'-cyclic AMP degradation in Drosophila erecta

Class: Purine metabolism. Proteins placed by automatic annotation (unreviewed entries).

Other members. Genes: Dere\GG22873 (Dere_GG22873, B3NPQ1)
